L-valine degradation in Paralcaligenes ureilyticus

Class: Amino-acid degradation. Proteins placed by automatic annotation (unreviewed entries).

Member: 3-hydroxyisobutyrate dehydrogenase (EC 1.1.1.31). Genes: EDC26_10232 (A0A4R3MA37)
  3-hydroxy-2-methylpropanoate + NAD(+) = 2-methyl-3-oxopropanoate + NADH + H(+) [RHEA:17681]
